Fatty acids biosynthesis in Lacibacter sediminis S13-6-22

Genome GCF_014168535.1 (Bacteroidota); 15 of 15 orthologous groups present.

- AccA, Acetyl-CoA carboxylase alpha subunit (COG0825; EC 6.4.1.2): H4075_RS06180 (WP_182805135.1, 324 aa)
- AccB, Biotin carboxyl carrier protein (COG0511): H4075_RS14480 (WP_182801546.1, 162 aa)
- AccC, Biotin carboxylase (COG0439; EC 6.3.4.14): H4075_RS02890 (WP_182803978.1, 521 aa)
- AccD, Acetyl-CoA carboxylase beta subunit (COG0777; EC 6.4.1.2): H4075_RS11855 (WP_182801057.1, 305 aa)
- FabD, Malonyl CoA-acyl carrier protein transacylase (COG0331; EC 2.3.1.39): H4075_RS04085 (WP_182804409.1, 296 aa)
- FabH, 3-oxoacyl-[acyl-carrier-protein] synthase III (COG0332; EC 2.3.1.41;EC 2.3.1.180): H4075_RS04125 (WP_182804423.1, 335 aa), H4075_RS13540 (WP_182801368.1, 357 aa), H4075_RS16290 (WP_182801891.1, 331 aa), H4075_RS18215 (WP_182802249.1, 331 aa), H4075_RS20555 (WP_182802684.1, 348 aa)
- FabG, 3-oxoacyl-[acyl-carrier-protein] reductase (COG1028; EC 1.1.1.100): H4075_RS00475 (WP_182803124.1, 273 aa), H4075_RS00575 (WP_182803160.1, 248 aa), H4075_RS01130 (WP_182803358.1, 251 aa), H4075_RS11625 (WP_182801014.1, 706 aa), H4075_RS11670 (WP_182801023.1, 258 aa), H4075_RS11695 (WP_182801028.1, 262 aa), H4075_RS15495 (WP_182801741.1, 268 aa), H4075_RS16745 (WP_182801976.1, 255 aa), H4075_RS18275 (WP_182802261.1, 256 aa), H4075_RS19425 (WP_182802476.1, 248 aa), H4075_RS19700 (WP_182802526.1, 254 aa)
- FabA, 3-hydroxymyristoyl/3-hydroxydecanoyl-[acyl carrier protein] dehydratase (COG0764; EC 4.2.1.59): H4075_RS17315 (WP_182802080.1, 473 aa)
- FabI, Enoyl-[acyl-carrier-protein] reductase (COG0623; EC 1.3.1.9): H4075_RS04145 (WP_182804430.1, 271 aa)
- FabB, 3-oxoacyl-[acyl-carrier-protein] synthase (COG0304; EC 2.3.1.41): H4075_RS02690 (WP_182803904.1, 416 aa)
- PaaJ, Acetyl-CoA acetyltransferase (COG0183; EC 2.3.1.9): H4075_RS03205 (WP_182804095.1, 397 aa), H4075_RS09330 (WP_182806181.1, 394 aa), H4075_RS18315 (WP_182802269.1, 392 aa)
- FadB, 3-hydroxyacyl-CoA dehydrogenase (COG1250; EC 1.1.1.35): H4075_RS05340 (WP_182804848.1, 792 aa), H4075_RS08145 (WP_182805795.1, 296 aa), H4075_RS17630 (WP_182802137.1, 211 aa), H4075_RS20750 (WP_182802723.1, 280 aa)
- CaiD, Enoyl-CoA hydratase/carnithine racemase (COG1024; EC 4.2.1.17;EC 4.2.1.149): H4075_RS01085 (WP_182803344.1, 257 aa), H4075_RS01305 (WP_182803420.1, 258 aa), H4075_RS02755 (WP_182803928.1, 259 aa), H4075_RS05340 (WP_182804848.1, 792 aa), H4075_RS06760 (WP_182805329.1, 269 aa)
- CaiA, Acyl-CoA dehydrogenase (COG1960; EC 1.3.99.-): H4075_RS00515 (WP_182803139.1, 596 aa), H4075_RS08195 (WP_220494902.1, 394 aa), H4075_RS12220 (WP_182801125.1, 384 aa), H4075_RS13975 (WP_182801450.1, 358 aa), H4075_RS17280 (WP_182802074.1, 379 aa)
- AcpP, Acyl carrier protein (COG0236): H4075_RS02685 (WP_129131635.1, 78 aa)
